A KEGG organism pathway
Organism: Methylomusa anaerophila (Prokaryotes > Bacteria > other Bacillota > Methylomusa)
Projected from a reference pathway through KEGG orthologs, so not all of it need apply to this organism.

Reactions:
- Phenylpyruvate <=> L-Phenylalanine. L-Phenylalanine + 2-Oxoglutarate <=> Phenylpyruvate + L-Glutamate (R00694, EC 2.6.1.1, 2.6.1.9). Catalysed by aspartate aminotransferase: MAMMFC1_00528, MAMMFC1_00915; histidinol-phosphate aminotransferase: hisC (MAMMFC1_00330), hisC2 (MAMMFC1_03049).
- L-Phenylalanine => 2-Phenylacetamide. L-Phenylalanine + Oxygen <=> 2-Phenylacetamide + CO2 (R00698, EC 1.11.1.21). Catalysed by catalase-peroxidase: katG (MAMMFC1_01760).

Other genes on the map:
- MAMMFC1_00596: phenylacetate-coenzyme
- MAMMFC1_01521: phenylacetate-coenzyme
- MAMMFC1_02641: phenylacetate-coenzyme

The pathway described above: Phenylalanine metabolism - Methylomusa anaerophila
KEGG pathway mana00360
Class: Metabolism > Amino acid metabolism
